Pathway: Hippo signaling pathway - Globicephala melas (long-finned pilot whale)
KEGG pathway gmf04390
Organism: Globicephala melas (long-finned pilot whale) (Eukaryotes > Animals > Mammals > Artiodactyla)
Genes are placed on KEGG's reference pathway by orthology. The organism may not use every step.
Class: Environmental Information Processing > Signal transduction

[Interactions and regulation (reference wiring, genes placed by orthology)]
* CRB2/CRB1 binds CRB2/CRB1.
* CDH1 binds CDH1.
* PARD3 binds PARD6B/PARD6A/PARD6G.
* PARD6B/PARD6A/PARD6G binds PRKCZ/PRKCI.
* PATJ binds PALS1.
* PALS1 binds AMOT.
* AMOT binds YAP1.
* LIMD1/AJUBA/WTIP inhibits SAV1 and LATS1/LATS2.
* LATS1/LATS2 inhibits YAP1 by phosphorylation.
* The complex of LLGL2/LLGL1 + SCRIB + DLG1 group (DLG1, DLG2, DLG3, DLG4, DLG5) indirectly inhibits YAP1.
* FBXW11/BTRC inhibits YAP1.
* CSNK1D/CSNK1E inhibits YAP1.
* The complex of YAP1 + TP73 induces expression of BBC3.
* The complex of YAP1 + TEAD1 group (TEAD1, TEAD4, TEAD3, TEAD2, 115843345 [TEAD]) induces expression of CCN2 and GLI2.
* TGFB1/TGFB2/TGFB3 activates TGFBR1/TGFBR2.
* TGFBR1/TGFBR2 activates SMAD2/SMAD3 by phosphorylation.
* SMAD2/SMAD3 activates BMPR1A/BMPR1B/BMPR2 and SMAD1 by phosphorylation.
* SMAD2/SMAD3 binds SMAD4.
* BMPR1A/BMPR1B/BMPR2 activates SMAD1 by phosphorylation.
* SMAD1 binds SMAD4.
* YAP1 inhibits TGFBR1/TGFBR2 and SMAD2/SMAD3.
* PPP2CB group (PPP2CB, PPP2CA, PPP2R1B, PPP2R1A, PPP2R2D, PPP2R2B, PPP2R2C, PPP2R2A) activates YAP1 by dephosphorylation.
* The complex of PPP1CA/PPP1CB/PPP1CC + TP53BP2 activates YAP1 by dephosphorylation.
* YAP1 induces expression of AREG, AFP, ITGB2 and FGF1.
* The complex of SMAD4 + YAP1 + SMAD2/SMAD3 induces expression of SERPINE1 and CCN2.
* BMP2 group (BMP2, BMP4, BMP5, BMP6, BMP7, BMP8B, GDF5, GDF6, GDF7, AMH, 115859428 [BMP8]) activates BMPR1A/BMPR1B/BMPR2.
* WNT1 group (WNT1, WNT2, WNT2B, WNT3A, WNT3, WNT4, WNT5B, WNT5A, WNT6, WNT7A, WNT7B, WNT8B, WNT8A, WNT9A, WNT9B, WNT10B, WNT10A, WNT11, WNT16) activates FZD7 group (FZD7, FZD1, FZD2, FZD3, FZD4, FZD8, FZD5, FZD6, FZD10, FZD9).
* FZD7 group activates DVL3/DVL2/DVL1.
* The complex of CSNK1D/CSNK1E + DVL3/DVL2/DVL1 inhibits GSK3B.
* GSK3B inhibits the complex of CTNNB1 + APC2/APC + AXIN1/AXIN2 by phosphorylation.
* YWHAB group (YWHAB, YWHAQ, YWHAZ, YWHAE, YWHAH, YWHAG) inhibits CSNK1D/CSNK1E.
* CTNNB1 activates TCF7/TCF7L2/LEF1.
* The complex of SMAD1 + SMAD4 + YAP1 induces expression of ID1 and ID2.
* The complex of TCF7/TCF7L2/LEF1 + TEAD1 group + YAP1 induces expression of AXIN1/AXIN2, NKD1/NKD2, MYC, CCND1/CCND2/CCND3, SOX2, SNAI2 and BIRC2/BIRC3.
* CTNNA2/CTNNA3/CTNNA1 activates YWHAB group.
* YWHAB group binds YAP1.

[Genes]
* WNT2 (115853874): (RefSeq) protein Wnt-2 [K00182]
* WNT2B (115859751): (RefSeq) protein Wnt-2b [K00182]
* WNT3A (115846197): (RefSeq) protein Wnt-3a [K00312]
* WNT3 (115849112): (RefSeq) proto-oncogene Wnt-3 [K00312]
* WNT4 (115863090): (RefSeq) protein Wnt-4 isoform X2 [K00408]
* WNT5B (115841098): (RefSeq) protein Wnt-5b [K00444]
* WNT5A (115858990): (RefSeq) protein Wnt-5a isoform X3 [K00444]
* WNT6 (115846343): (RefSeq) protein Wnt-6 [K00445]
* WNT7A (115848671): (RefSeq) protein Wnt-7a [K00572]
* WNT7B (115852669): (RefSeq) protein Wnt-7b isoform X1 [K00572]
* WNT8B (115857712): (RefSeq) protein Wnt-8b [K00714]
* WNT8A (115860090): (RefSeq) protein Wnt-8a isoform X1 [K00714]
* WNT9A (115846198): (RefSeq) protein Wnt-9a [K01064]
* WNT9B (115849116): (RefSeq) protein Wnt-9b [K01064]
* WNT10B (115841371): (RefSeq) protein Wnt-10b [K01357]
* WNT10A (115846281): (RefSeq) protein Wnt-10a [K01357]
* WNT11 (115841762): (RefSeq) protein Wnt-11 [K01384]
* WNT16 (115853886): (RefSeq) protein Wnt-16 [K01558]
* APC2 (115846705): adenomatosis polyposis coli protein [K02085]
* APC (115860246): adenomatosis polyposis coli protein [K02085]
* CTNNB1 (115846904): catenin beta 1 [K02105]
* AXIN1 (115861489): axin 1 [K02157]
* FZD2 (115848315): frizzled 2 [K02235]
* FZD3 (115864940): frizzled 3 [K02329]
* DVL3 (115856118): segment polarity protein dishevelled [K02353]
* DVL2 (115856123): segment polarity protein dishevelled [K02353]
* DVL1 (115866317): segment polarity protein dishevelled [K02353]
* FZD4 (115841691): frizzled 4 [K02354]
* FZD8 (115842327): frizzled 5/8 [K02375]
* FZD5 (115851464): frizzled 5/8 [K02375]
* FZD6 (115856634): frizzled 6 [K02376]
* FZD7 (115852038): frizzled 1/7 [K02432]
* FZD1 (115853716): frizzled 1/7 [K02432]
* TCF7 (115860129): transcription factor 7 [K02620]
* FZD10 (115855164): frizzled 9/10 [K02842]
* FZD9 (115861310): frizzled 9/10 [K02842]
* GSK3B (115853832): glycogen synthase kinase 3 beta [K03083; EC 2.7.11.26]
* WNT1 (115841250): (RefSeq) proto-oncogene Wnt-1 [K03209]
* NKD1 (115840301): naked cuticle [K03213]
* NKD2 (115853174): naked cuticle [K03213]
* FBXW11 (115838765): F-box and WD-40 domain protein 1/11 [K03362]
* BTRC (115857915): F-box and WD-40 domain protein 1/11 [K03362]
* PPP2R1B (115842119): serine/threonine-protein phosphatase 2A regulatory subunit A [K03456]
* PPP2R1A (115847698): serine/threonine-protein phosphatase 2A regulatory subunit A [K03456]
* SERPINE1 (115861356): (RefSeq) plasminogen activator inhibitor 1 [K03982]
* PARD3 (115842266): partitioning defective protein 3 [K04237]
* PPP2R2D (115839858): serine/threonine-protein phosphatase 2A regulatory subunit B [K04354]
* PPP2R2B (115844207): serine/threonine-protein phosphatase 2A regulatory subunit B [K04354]
* PPP2R2C (115846421): serine/threonine-protein phosphatase 2A regulatory subunit B [K04354]
* PPP2R2A (115864915): serine/threonine-protein phosphatase 2A regulatory subunit B [K04354]
* MYC (115863233): Myc proto-oncogene protein [K04377]
* PPP2CB (115840112): (RefSeq) serine/threonine-protein phosphatase 2A catalytic subunit beta isoform [K04382; EC 3.1.3.16]
* PPP2CA (138842623): (RefSeq) serine/threonine-protein phosphatase 2A catalytic subunit alpha isoform [K04382; EC 3.1.3.16]
* AXIN2 (115842748): axin 2 [K04385]
* TGFBR2 (115838844): TGF-beta receptor type-2 [K04388; EC 2.7.11.30]
* TCF7L2 (115844969): transcription factor 7-like 2 [K04491]
* LEF1 (115857233): lymphoid enhancer-binding factor 1 [K04492]
* SMAD2 (115859231): mothers against decapentaplegic homolog 2 [K04500]
* SMAD4 (115859257): mothers against decapentaplegic homolog 4 [K04501]
* CCND1 (115840411): G1/S-specific cyclin-D1 [K04503]
* BMP4 (115852302): (RefSeq) bone morphogenetic protein 4 isoform X1 [K04662]
* BMP5 (115844148): bone morphogenetic protein 5 [K04663]
* GDF5 (115839213): growth differentiation factor 5 [K04664]
* AMH (115846711): anti-mullerian hormone [K04665]
* BMPR2 (115851954): bone morphogenetic protein receptor type-2 [K04671; EC 2.7.11.30]
* BMPR1A (115856464): bone morphogenetic protein receptor type-1A [K04673; EC 2.7.11.30]
* TGFBR1 (115838688): TGF-beta receptor type-1 [K04674; EC 2.7.11.30]
* SMAD1 (115864451): mothers against decapentaplegic homolog 1 [K04676]
* ID1 (115839364): DNA-binding protein inhibitor ID1 [K04680]
* CDH1 (115856898): cadherin 1, type 1, E-cadherin [K05689]
* CTNNA2 (115842527): catenin alpha [K05691]
* CTNNA3 (115856285): catenin alpha [K05691]
* CTNNA1 (115860067): catenin alpha [K05691]
* ACTG1 (115845336): actin beta/gamma 1 [K05692]
* ACTB (115847114): actin beta/gamma 1 [K05692]
* 115856409: actin beta/gamma 1 [K05692]
* SNAI2 (115855032): snail 2 [K05706]
* PRKCI (115857039): atypical protein kinase C iota type [K06069; EC 2.7.11.13]
* PALS1 (115852416): MAGUK p55 subfamily member 5 [K06091]
* PATJ (115860485): InaD-like protein [K06092]
* PARD6B (115843226): partitioning defective protein 6 [K06093]
* PARD6A (115856934): partitioning defective protein 6 [K06093]
* PARD6G (115859365): partitioning defective protein 6 [K06093]
* LLGL2 (115842622): (RefSeq) LLGL scribble cell polarity complex component 2 isoform X1 [K06094]
* LLGL1 (115855754): (RefSeq) lethal(2) giant larvae protein homolog 1 isoform X1 [K06094]
* PPP1CA (115840460): serine/threonine-protein phosphatase PP1 catalytic subunit [K06269; EC 3.1.3.16]
* PPP1CB (115854172): serine/threonine-protein phosphatase PP1 catalytic subunit [K06269; EC 3.1.3.16]
* PPP1CC (115855278): serine/threonine-protein phosphatase PP1 catalytic subunit [K06269; EC 3.1.3.16]
* ITGB2 (115841554): (RefSeq) integrin beta-2 isoform X1 [K06464]
* YWHAE (115855997): 14-3-3 protein epsilon [K06630]
* MOB1A (115864123): MOB kinase activator 1 [K06685]
* MOB1B (115864301): MOB kinase activator 1 [K06685]
* CCN2 (115851444): (RefSeq) CCN family member 2 [K06827]
* LATS1 (115851333): serine/threonine-protein kinase LATS1/2 [K08791; EC 2.7.11.1]
* LATS2 (115866805): serine/threonine-protein kinase LATS1/2 [K08791; EC 2.7.11.1]
* CSNK1D (115845355): casein kinase 1, delta [K08959; EC 2.7.11.1]
* CSNK1E (115852801): casein kinase 1, epsilon [K08960; EC 2.7.11.1]
* TEAD1 (115839578): transcriptional enhancer factor [K09448]
* TEAD4 (115841074): transcriptional enhancer factor [K09448]
* 115843345: transcriptional enhancer factor [K09448]
* TEAD3 (115860786): transcriptional enhancer factor [K09448]
* TEAD2 (115862167): transcriptional enhancer factor [K09448]
* AREG (115864418): (RefSeq) amphiregulin [K09782]
* RASSF1 (115858901): Ras association domain-containing protein 1 [K09850]
* RASSF6 (115864314): Ras association domain-containing protein 6 [K09854]
* BBC3 (115862248): Bcl-2-binding component 3 [K10132]
* TP73 (115865682): tumor protein p73 [K10148]
* CCND2 (115841069): G1/S-specific cyclin-D2 [K10151]
* CCND3 (115860702): G1/S-specific cyclin-D3 [K10152]
* DLG4 (115856124): (RefSeq) disks large homolog 4 isoform X2 [K11828]
* DLG2 (115841709): discs large protein 2 [K12075]
* DLG1 (115855179): disks large protein 1 [K12076]
* TGFB1 (115862401): (RefSeq) transforming growth factor beta-1 proprotein isoform X1 [K13375]
* TGFB2 (115859415): (RefSeq) transforming growth factor beta-2 proprotein isoform X1 [K13376]
* TGFB3 (115839726): transforming growth factor beta-3 [K13377]
* BMPR1B (115858081): bone morphogenetic protein receptor type-1B [K13578; EC 2.7.11.30]
* BIRC2 (115867497): baculoviral IAP repeat-containing protein 2/3 [K16060]
* BIRC3 (115867498): baculoviral IAP repeat-containing protein 2/3 [K16060]
* AFP (115864313): alpha-fetoprotein [K16144]
* SCRIB (115863305): protein scribble [K16175]
* YWHAB (115845541): 14-3-3 protein beta/theta/zeta [K16197]
* YWHAQ (115846044): 14-3-3 protein beta/theta/zeta [K16197]
* YWHAZ (115856610): 14-3-3 protein beta/theta/zeta [K16197]
* YWHAH (115855508): 14-3-3 protein eta [K16198]
* YWHAG (115861328): 14-3-3 protein gamma [K16198]
* BMP6 (115866167): bone morphogenetic protein 6 [K16620]
* BMP7 (115844534): (RefSeq) bone morphogenetic protein 7 [K16621]
* BMP8B (115859355): bone morphogenetic protein 8 [K16622]
* 115859428: bone morphogenetic protein 8 [K16622]
* CRB2 (115854493): protein crumbs [K16681]
* CRB1 (115867730): protein crumbs [K16681]
* LIMD1 (115846574): LIM domain-containing protein [K16682]
* AJUBA (115852113): LIM domain-containing protein [K16682]
* WTIP (115862500): LIM domain-containing protein [K16682]
* NF2 (115855456): merlin [K16684]
* WWC1 (115838789): protein KIBRA [K16685]
* SAV1 (115852274): scaffold protein salvador [K16686]
* YAP1 (115867499): transcriptional coactivator YAP1 [K16687]
* SOX2 (115856470): transcription factor SOX2 (SOX group B) [K16796]
* GLI2 (115849972): zinc finger protein GLI2 [K16798]
* AMOT (115841618): angiomotin [K16819]
* FRMD1 (115851205): FERM domain-containing protein 1 [K16821]
* FRMD6 (115852281): FERM domain-containing protein 6 [K16822]
* TP53BP2 (115859439): apoptosis-stimulating of p53 protein 2 [K16823]
* ID2 (115846051): DNA-binding protein inhibitor ID2 [K17693]
* FGF1 (115844196): (RefSeq) fibroblast growth factor 1 isoform X1 [K18496]
* PRKCZ (115865930): atypical protein kinase C zeta type [K18952; EC 2.7.11.13]
* GDF6 (115856562): growth differentiation factor 6 [K20012]
* GDF7 (115854017): growth differentiation factor 7 [K20013]
* DLG3 (115849362): discs large protein 3 [K21098]
* BMP2 (115861610): (RefSeq) bone morphogenetic protein 2 isoform X1 [K21283]
* SMAD3 (115862878): mothers against decapentaplegic homolog 3 [K23605]
* DLG5 (115856418): discs large protein 5 [K24050]
